D-glucarate degradation in Allobosea lupini

Class: Carbohydrate acid metabolism. Proteins placed by automatic annotation (unreviewed entries).

Sub-pathway: 2,5-dioxopentanoate from D-glucarate
Step 2 of 2: 5-dehydro-4-deoxyglucarate dehydratase (EC 4.2.1.41). Genes: SAMN04515666_11259 (A0A1H7YS39)
  5-dehydro-4-deoxy-D-glucarate + H(+) = 2,5-dioxopentanoate + CO2 + H2O [RHEA:24608]
